Organism: Orlajensenia leifsoniae. Proteins placed by automatic annotation (unreviewed entries).

Sub-pathway: (S)-tetrahydrodipicolinate from L-aspartate
Step 1 of 4: aspartate kinase (EC 2.7.2.4). Genes: E4M00_12770 (A0A4Y9QWZ6)
  L-aspartate + ATP = 4-phospho-L-aspartate + ADP [RHEA:23776]
Step 2 of 4: aspartate-semialdehyde dehydrogenase (EC 1.2.1.11). Genes: asd (E4M00_12775, A0A4Y9QXW6)
  L-aspartate 4-semialdehyde + phosphate + NADP(+) = 4-phospho-L-aspartate + NADPH + H(+) [RHEA:24284]
Step 3 of 4: 4-hydroxy-tetrahydrodipicolinate synthase (EC 4.3.3.7). Genes: dapA (E4M00_04355, A0A4Y9R474)
  L-aspartate 4-semialdehyde + pyruvate = (2S,4S)-4-hydroxy-2,3,4,5-tetrahydrodipicolinate + H2O + H(+) [RHEA:34171]
Step 4 of 4: 4-hydroxy-tetrahydrodipicolinate reductase (EC 1.17.1.8). Genes: dapB (E4M00_04315, A0A4Y9R5C9)
  (S)-2,3,4,5-tetrahydrodipicolinate + NAD(+) + H2O = (2S,4S)-4-hydroxy-2,3,4,5-tetrahydrodipicolinate + NADH + H(+) [RHEA:35323]
  (S)-2,3,4,5-tetrahydrodipicolinate + NADP(+) + H2O = (2S,4S)-4-hydroxy-2,3,4,5-tetrahydrodipicolinate + NADPH + H(+) [RHEA:35331]

Sub-pathway: LL-2,6-diaminopimelate from (S)-tetrahydrodipicolinate (succinylase route)
Step 1 of 3: 2,3,4,5-tetrahydropyridine-2,6-dicarboxylate N-succinyltransferase (EC 2.3.1.117). Genes: dapD (E4M00_16785, A0A4Y9QQ96)
  (S)-2,3,4,5-tetrahydrodipicolinate + succinyl-CoA + H2O = (S)-2-succinylamino-6-oxoheptanedioate + CoA [RHEA:17325]

Sub-pathway: DL-2,6-diaminopimelate from LL-2,6-diaminopimelate
Step 1 of 1: diaminopimelate epimerase (EC 5.1.1.7). Genes: dapF (E4M00_04425, A0A4Y9R5N6)
  (2S,6S)-2,6-diaminopimelate = meso-2,6-diaminopimelate [RHEA:15393]

Sub-pathway: L-lysine from DL-2,6-diaminopimelate
Step 1 of 1: diaminopimelate decarboxylase (EC 4.1.1.20). Genes: lysA (E4M00_13900, A0A4Y9QW40)
  meso-2,6-diaminopimelate + H(+) = L-lysine + CO2 [RHEA:15101]

Pathway: L-lysine biosynthesis via DAP pathway (amino-acid biosynthesis) in Orlajensenia leifsoniae.
